DNA damage response
Sorghum bicolor, MapMan bin assignment (PLAZA 5.0)

Identifier: 14
Child terms with annotated genes: DNA damage response > DNA damage sensing and signalling (10); DNA damage response > DNA-protein crosslink (DPC) repair (2); DNA damage response > DNA repair polymerase activities (7); DNA damage response > homologous recombination repair (HR) (34); DNA damage response > nonhomologous end-joining (NHEJ) repair (8); DNA damage response > base excision repair (BER) (18); DNA damage response > nucleotide excision repair (NER) (27); DNA damage response > mismatch repair (MMR) (6); DNA damage response > interstrand crosslink (ICL) repair (2); DNA damage response > photoreactivation (3)

DNA damage response > DNA damage sensing and signalling (10):
LOC8061538, LOC8082301, LOC8082868, Sobic.004G027400, LOC8055087, LOC8078861, LOC8072354, LOC8065009, LOC8068389, LOC8074306

DNA damage response > DNA-protein crosslink (DPC) repair (2):
LOC110431223, LOC8080148

DNA damage response > DNA repair polymerase activities (7):
LOC8057897, LOC8060922, LOC8061248, LOC8063788, LOC8074417, LOC8075604, Sobic.001G167200

DNA damage response > homologous recombination repair (HR) (34):
LOC110431319, LOC8054699, LOC8056059, LOC8056469, LOC8057258, LOC8060990, LOC8061639, LOC8062043, LOC8063594, LOC8064021, LOC8064090, LOC8064471, LOC8067124, LOC8067490, LOC8067645, LOC8067656, LOC8068594, LOC8068998, LOC8069486, LOC8069680, LOC8071245, LOC8071322, LOC8071439, LOC8071626, LOC8073101,
LOC8077022, LOC8077635, LOC8078069, LOC8079105, LOC8079542, LOC8080826, LOC8081318, LOC8083054, Sobic.002G154551

DNA damage response > nonhomologous end-joining (NHEJ) repair (8):
LOC8080285, LOC8072302, LOC8059256, LOC8068030, LOC110434453, LOC8060759, LOC8060493, LOC8081583

DNA damage response > base excision repair (BER) (18):
LOC110436167, LOC110437057, LOC8055254, LOC8056049, LOC8058397, LOC8061074, LOC8061201, LOC8064259, LOC8066977, LOC8067120, LOC8070726, LOC8070906, LOC8072510, LOC8075544, LOC8076531, LOC8080210, LOC8081924, LOC8085967

DNA damage response > nucleotide excision repair (NER) (27):
LOC110432182, LOC110432966, LOC110434936, LOC8054227, LOC8058940, LOC8059542, LOC8060506, LOC8060824, LOC8062440, LOC8062717, LOC8063093, LOC8063275, LOC8064457, LOC8065686, LOC8066563, LOC8068656, LOC8069050, LOC8071953, LOC8072575, LOC8075387, LOC8075957, LOC8076584, LOC8076855, LOC8079273, LOC8085055,
LOC8085882, Sobic.009G008701

DNA damage response > mismatch repair (MMR) (6):
- LOC8060623 (DNA mismatch repair protein MSH2)
- LOC8074096 (DNA mismatch repair protein MLH1)
- LOC8055803 (DNA mismatch repair protein MSH6)
- LOC8056514 (DNA mismatch repair protein MSH7)
- LOC8085890 (DNA mismatch repair protein MSH3)
- LOC8055441 (DNA mismatch repair protein PMS1)

DNA damage response > interstrand crosslink (ICL) repair (2):
LOC8072056, LOC8074176

DNA damage response > photoreactivation (3):
- LOC8082933 ((6-4)DNA photolyase)
- Sobic.K007900
- LOC8155292 (deoxyribodipyrimidine photo-lyase)
